# Tyrosine metabolism - Ensifer sp. PDNC004
KEGG pathway enp00350
Organism: Ensifer sp. PDNC004 (Prokaryotes > Bacteria > Alphaproteobacteria > Ensifer)
Projected from a reference pathway through KEGG orthologs, so not all of it need apply to this organism.
Class: Metabolism > Amino acid metabolism

Tyrosine degradation, tyrosine => homogentisate (module M00044, complete in this genome)
1) L-Tyrosine <=> 3-(4-Hydroxyphenyl)pyruvate. L-Tyrosine + 2-Oxoglutarate <=> 3-(4-Hydroxyphenyl)pyruvate + L-Glutamate (R00734, EC 2.6.1.1, 2.6.1.57, 2.6.1.9). Catalysed by aspartate aminotransferase: JVX98_22800, JVX98_28015; histidinol-phosphate aminotransferase: JVX98_16690, JVX98_22900, JVX98_25905; aromatic-amino-acid transaminase: JVX98_20980.
2) 3-(4-Hydroxyphenyl)pyruvate => Homogentisate. 3-(4-Hydroxyphenyl)pyruvate + Oxygen <=> Homogentisate + CO2 (R02521, EC 1.13.11.27). Catalysed by 4-hydroxyphenylpyruvate dioxygenase: hppD (JVX98_24370).
3) Homogentisate => 4-Maleylacetoacetate. Homogentisate + Oxygen <=> 4-Maleylacetoacetate (R02519, EC 1.13.11.5). Catalysed by homogentisate 1,2-dioxygenase: JVX98_24385.
4) 4-Maleylacetoacetate <=> 4-Fumarylacetoacetate (R03181, EC 5.2.1.2). Catalysed by maleylacetoacetate isomerase: maiA (JVX98_24400).
5) 4-Fumarylacetoacetate => Acetoacetate + Fumarate. Acetoacetate + Fumarate <=> 4-Fumarylacetoacetate + H2O (R01364, EC 3.7.1.2). Catalysed by fumarylacetoacetate (FAA) hydrolase: JVX98_24395.

Further reactions
  2-Hydroxy-5-carboxymethylmuconate semialdehyde <=> 5-Carboxymethyl-2-hydroxymuconate. 2-Hydroxy-5-carboxymethylmuconate semialdehyde + NAD+ + H2O <=> 5-Carboxymethyl-2-hydroxymuconate + NADH + H+ (R04418, EC 1.2.1.60). Catalysed by 5-carboxymethyl-2-hydroxymuconic-semialdehyde dehydrogenase: hpaE (JVX98_04875).
  5-Carboxymethyl-2-hydroxymuconate <=> 5-Carboxy-2-oxohept-3-enedioate (R04379, EC 5.3.3.10). Catalysed by 5-carboxymethyl-2-hydroxymuconate isomerase: JVX98_04880.
  3,4-Dihydroxy-L-phenylalanine => Dopamine. 3,4-Dihydroxy-L-phenylalanine <=> Dopamine + CO2 (R02080, EC 4.1.1.28). Catalysed by aromatic-L-amino-acid/L-tryptophan decarboxylase: JVX98_04865.
  L-Tyrosine => Tyramine. L-Tyrosine <=> Tyramine + CO2 (R00736, EC 4.1.1.28). Catalysed by aromatic-L-amino-acid/L-tryptophan decarboxylase: JVX98_04865.
  3-Fumarylpyruvate => Pyruvate + Fumarate. 3-Fumarylpyruvate + H2O <=> Fumarate + Pyruvate (R01085, EC 3.7.1.20). Catalysed by fumarylpyruvate hydrolase: JVX98_11330.
  4-Hydroxyphenylacetate => 3,4-Dihydroxyphenylacetate. 4-Hydroxyphenylacetate + Oxygen + NADH + H+ <=> 3,4-Dihydroxyphenylacetate + NAD+ + H2O (R02698, EC 1.14.14.9). Catalysed by 4-hydroxyphenylacetate 3-monooxygenase: JVX98_04955.
  2-Hydroxyhepta-2,4-dienedioate => 2,4-Dihydroxyhept-2-enedioate. 2-Hydroxyhepta-2,4-dienedioate + H2O <=> 2,4-Dihydroxyhept-2-enedioate (R06897, EC 4.2.1.-). Catalysed by 2-oxo-hept-3-ene-1,7-dioate hydratase: hpaH (JVX98_01900), hpaH (JVX98_04855).
  2,4-Dihydroxyhept-2-enedioate => Succinate semialdehyde. Succinate semialdehyde + Pyruvate <=> 2,4-Dihydroxyhept-2-enedioate (R01647, EC 4.1.2.52). Catalysed by 4-hydroxy-2-oxoheptanedioate aldolase: hpaI (JVX98_04850), hpaI (JVX98_22455).
  Succinate semialdehyde => Succinate. Succinate semialdehyde + NAD+ + H2O <=> Succinate + NADH + H+ (R00713, EC 1.2.1.16). Catalysed by succinate-semialdehyde dehydrogenase / glutarate-semialdehyde dehydrogenase: JVX98_01420, gabD (JVX98_22460), JVX98_29315, JVX98_30815.
  Succinate semialdehyde => Succinate. Succinate semialdehyde + NADP+ + H2O <=> Succinate + NADPH + H+ (R00714, EC 1.2.1.16, 1.2.1.79). Catalysed by succinate-semialdehyde dehydrogenase / glutarate-semialdehyde dehydrogenase: JVX98_01420, gabD, JVX98_29315, JVX98_30815.
  2-Oxohept-3-enedioate => 2,4-Dihydroxyhept-2-enedioate. 2-Oxohept-3-enedioate + H2O <=> 2,4-Dihydroxyhept-2-enedioate (R04132, EC 4.2.1.-). Catalysed by 2-oxo-hept-3-ene-1,7-dioate hydratase: hpaH.
  3-Hydroxyphenylacetate => 3,4-Dihydroxyphenylacetate. 3-Hydroxyphenylacetate + Oxygen + NADH + H+ <=> 3,4-Dihydroxyphenylacetate + NAD+ + H2O (R03299, EC 1.14.14.9). Catalysed by 4-hydroxyphenylacetate 3-monooxygenase: JVX98_04955.
  3,4-Dihydroxyphenylethyleneglycol <=> 3,4-Dihydroxymandelaldehyde. 3,4-Dihydroxyphenylethyleneglycol + NAD+ <=> 3,4-Dihydroxymandelaldehyde + NADH + H+ (R04880, EC 1.1.1.1). Catalysed by alcohol dehydrogenase: JVX98_17225; S-(hydroxymethyl)glutathione dehydrogenase / alcohol dehydrogenase: JVX98_14895; alcohol dehydrogenase, propanol-preferring: JVX98_17225, adhP (JVX98_18500), JVX98_31060.

Modules complete in this genome
  Tyrosine degradation, tyrosine => homogentisate (M00044)
